MapMan bin: Vesicle trafficking > multi-pathway trafficking regulation > vesicle tethering > HOPS/CORVET tethering complexes
Species: Zea mays
Database: MapMan bin assignment (MapMan store resource 537)
Identifier: 22.5.2.9
Parent bin: Vesicle trafficking > multi-pathway trafficking regulation > vesicle tethering
Child terms with annotated genes: Vesicle trafficking > multi-pathway trafficking regulation > vesicle tethering > HOPS/CORVET tethering complexes > component VPS11 (1); Vesicle trafficking > multi-pathway trafficking regulation > vesicle tethering > HOPS/CORVET tethering complexes > component VPS16/VCL1 (1); Vesicle trafficking > multi-pathway trafficking regulation > vesicle tethering > HOPS/CORVET tethering complexes > component VPS18 (1); Vesicle trafficking > multi-pathway trafficking regulation > vesicle tethering > HOPS/CORVET tethering complexes > component VPS33 (1); Vesicle trafficking > multi-pathway trafficking regulation > vesicle tethering > HOPS/CORVET tethering complexes > HOPS-specific component VPS39 (2); Vesicle trafficking > multi-pathway trafficking regulation > vesicle tethering > HOPS/CORVET tethering complexes > HOPS-specific component VPS41/VAM2 (13); Vesicle trafficking > multi-pathway trafficking regulation > vesicle tethering > HOPS/CORVET tethering complexes > CORVET-specific component VPS3 (1); Vesicle trafficking > multi-pathway trafficking regulation > vesicle tethering > HOPS/CORVET tethering complexes > CORVET-specific component VPS8 (1)

Vesicle trafficking > multi-pathway trafficking regulation > vesicle tethering > HOPS/CORVET tethering complexes > component VPS11 (1):
- LOC100217064 (Vacuolar protein-sorting-associated protein 11-like protein)

Vesicle trafficking > multi-pathway trafficking regulation > vesicle tethering > HOPS/CORVET tethering complexes > component VPS16/VCL1 (1):
LOC103636149

Vesicle trafficking > multi-pathway trafficking regulation > vesicle tethering > HOPS/CORVET tethering complexes > component VPS18 (1):
- LOC103642454 (vacuolar sorting protein 18)

Vesicle trafficking > multi-pathway trafficking regulation > vesicle tethering > HOPS/CORVET tethering complexes > component VPS33 (1):
- LOC100282554 (uncharacterized LOC100282554)

Vesicle trafficking > multi-pathway trafficking regulation > vesicle tethering > HOPS/CORVET tethering complexes > HOPS-specific component VPS39 (2):
LOC100275187, Zm00001d038009

Vesicle trafficking > multi-pathway trafficking regulation > vesicle tethering > HOPS/CORVET tethering complexes > HOPS-specific component VPS41/VAM2 (13):
- LOC100304345 (Vacuolar protein sorting-associated protein 41-like protein)
- Zm00001d004953
- Zm00001d011988
- Zm00001d014148
- Zm00001d018607
- Zm00001d019020
- Zm00001d021644
- Zm00001d029994
- Zm00001d032444
- Zm00001d034051
- Zm00001d038561
- Zm00001d044001
- Zm00001d045004

Vesicle trafficking > multi-pathway trafficking regulation > vesicle tethering > HOPS/CORVET tethering complexes > CORVET-specific component VPS3 (1):
LOC103629298

Vesicle trafficking > multi-pathway trafficking regulation > vesicle tethering > HOPS/CORVET tethering complexes > CORVET-specific component VPS8 (1):
LOC100193154
